Organism: Streptomyces wuyuanensis. Proteins placed by automatic annotation (unreviewed entries).

Sub-pathway: D-ribose 5-phosphate from beta-D-ribopyranose
Step 2 of 2: ribokinase (EC 2.7.1.15). Genes: rbsK (SAMN05444921_104234, A0A1G9QS36), rbsK (SAMN05444921_10995, A0A1G9TT31)
  D-ribose + ATP = D-ribose 5-phosphate + ADP + H(+) [RHEA:13697]

Pathway: D-ribose degradation (carbohydrate metabolism) in Streptomyces wuyuanensis.
